Protein ubiquitination in Cryoendolithus antarcticus

Class: Protein modification. Proteins placed by automatic annotation (unreviewed entries).

Other members. Genes: B0A48_18071 (A0A1V8SAJ3), B0A48_17861 (A0A1V8SB30), B0A48_17042 (A0A1V8SBU6), B0A48_14883 (A0A1V8SIR2), B0A48_14064 (A0A1V8SM80), B0A48_13107 (A0A1V8SN68), B0A48_12380 (A0A1V8SRU6), B0A48_12419 (A0A1V8SS15), B0A48_11077 (A0A1V8SUS2), B0A48_11276 (A0A1V8SVT2), B0A48_10175 (A0A1V8SWU6), B0A48_10321 (A0A1V8SWW8), B0A48_09419 (A0A1V8SZA7), B0A48_09499 (A0A1V8SZI6), B0A48_09706 (A0A1V8T0T9), B0A48_09051 (A0A1V8T1U8), B0A48_09722 (A0A1V8T2R5), B0A48_06218 (A0A1V8TAT7), B0A48_06025 (A0A1V8TCW8), B0A48_04728 (A0A1V8TD72), B0A48_04996 (A0A1V8TE96), B0A48_03236 (A0A1V8TJF5), B0A48_03437 (A0A1V8TK01), B0A48_02144 (A0A1V8TN48), B0A48_01262 (A0A1V8TSP7), B0A48_01355 (A0A1V8TT45), B0A48_00192 (A0A1V8TTW2), B0A48_00184 (A0A1V8TUE0)
